One subsystem of EMBL GEMs Nitratireductor aquibiodomus NL21 JCM 21793, a genome-scale metabolic model of Nitratireductor aquibiodomus NL21 JCM 21793: 24 reactions and 22 genes.
The model file names no subsystems; reactions are grouped by the subsystem or pathway that their identifiers have in BiGG, VMH, KEGG or MetaCyc, so a group may be only a fragment of its pathway.

1. Adenylosuccinate synthase, EC 6.3.4.4
   L-Aspartate + GTP + IMP => N6-(1,2-Dicarboxyethyl)-AMP + GDP + 2 H+ + Phosphate  (cytosol)
   Genes: WP_007010592.1

2. Adenylsuccinate lyase, EC 4.3.2.2
   N6-(1,2-Dicarboxyethyl)-AMP <=> AMP + Fumarate  (cytosol)
   Genes: WP_025031659.1

3. Adenylosuccinate lyase, EC 4.3.2.2
   (S)-2-[5-Amino-1-(5-phospho-D-ribosyl)imidazole-4-carboxamido]succinate <=> 5-Amino-1-(5-Phospho-D-ribosyl)imidazole-4-carboxamide + Fumarate  (cytosol)
   Genes: WP_025031659.1

4. Phosphoribosylaminoimidazolecarboxamide formyltransferase, EC 2.1.2.3
   10-Formyltetrahydrofolate + 5-Amino-1-(5-Phospho-D-ribosyl)imidazole-4-carboxamide <=> 5-Formamido-1-(5-phospho-D-ribosyl)imidazole-4-carboxamide + 5,6,7,8-Tetrahydrofolate  (cytosol)
   Genes: WP_025031720.1

5. IMP cyclohydrolase, EC 3.5.4.10
   H2O + IMP <=> 5-Formamido-1-(5-phospho-D-ribosyl)imidazole-4-carboxamide  (cytosol)
   Genes: WP_025031720.1

6. Phosphoribosylglycinamide formyltransferase, EC 2.1.2.2
   10-Formyltetrahydrofolate + N1-(5-Phospho-D-ribosyl)glycinamide <=> N2-Formyl-N1-(5-phospho-D-ribosyl)glycinamide + H+ + 5,6,7,8-Tetrahydrofolate  (cytosol)
   Genes: WP_025031518.1

7. Phosphoribosylformylglycinamidine synthase, EC 6.3.5.3
   ATP + N2-Formyl-N1-(5-phospho-D-ribosyl)glycinamide + L-Glutamine + H2O => ADP + 2-(Formamido)-N1-(5-phospho-D-ribosyl)acetamidine + L-Glutamate + H+ + Phosphate  (cytosol)
   Genes: WP_025031169.1

8. Phosphoribosylaminoimidazole carboxylase, EC 6.3.4.18
   5-amino-1-(5-phospho-D-ribosyl)imidazole + ATP + Bicarbonate => 5-phosphoribosyl-5-carboxyaminoimidazole + ADP + H+ + Phosphate  (cytosol)
   Genes: WP_025031184.1

9. Phosphoribosylaminoimidazole carboxylase (mutase rxn), EC 5.4.99.18
   5-amino-1-(5-phospho-D-ribosyl)imidazole-4-carboxylate <=> 5-phosphoribosyl-5-carboxyaminoimidazole  (cytosol)
   Genes: WP_007008286.1

10. Aspartate carbamoyltransferase, EC 2.1.3.2
   L-Aspartate + Carbamoyl phosphate => N-Carbamoyl-L-aspartate + H+ + Phosphate  (cytosol)

11. Dihydroorotase, EC 3.5.2.3
   (S)-Dihydroorotate + H2O <=> N-Carbamoyl-L-aspartate + H+  (cytosol)
   Genes: WP_025029836.1

12. CTP synthase (glutamine), EC 6.3.4.2
   ATP + L-Glutamine + H2O + UTP => ADP + CTP + L-Glutamate + 2 H+ + Phosphate  (cytosol)
   Genes: WP_025031098.1

13. Dihydoorotic acid dehydrogenase (quinone8)
   (S)-Dihydroorotate + Ubiquinone-8 => Orotate + Ubiquinol-8  (cytosol)
   Genes: WP_025029795.1

14. Orotate phosphoribosyltransferase, EC 2.4.2.10
   Orotidine 5'-phosphate + Diphosphate <=> Orotate + 5-Phospho-alpha-D-ribose 1-diphosphate  (cytosol)
   Genes: WP_025029353.1

15. Glutamine phosphoribosyldiphosphate amidotransferase, EC 2.4.2.14
   L-Glutamine + H2O + 5-Phospho-alpha-D-ribose 1-diphosphate => L-Glutamate + Diphosphate + 5-Phospho-beta-D-ribosylamine  (cytosol)
   Genes: WP_025030130.1

16. Phosphoribosylglycinamide synthase, EC 6.3.4.13
   ATP + Glycine + 5-Phospho-beta-D-ribosylamine <=> ADP + N1-(5-Phospho-D-ribosyl)glycinamide + H+ + Phosphate  (cytosol)
   Genes: WP_025029478.1

17. Dihydroorotic acid (menaquinone-8)
   (S)-Dihydroorotate + Menaquinone 8 => Menaquinol 8 + Orotate  (cytosol)
   Genes: WP_025029795.1 or (WP_025029354.1 and WP_036539413.1)

18. Dihydoorotic acid dehydrogenase  irreversible, EC 1.3.99.11
   (S)-Dihydroorotate + O2 => Hydrogen peroxide + Orotate  (cytosol)
   Genes: WP_025029795.1

19. IMP dehydrogenase, EC 1.1.1.205
   H2O + IMP + NAD+ => H+ + NADH + Xanthosine 5'-phosphate  (cytosol)
   Genes: WP_007008035.1 or WP_025030622.1

20. GMP synthase, EC 6.3.5.2
   ATP + Ammonium + Xanthosine 5'-phosphate => AMP + GMP + 2 H+ + Diphosphate  (cytosol)
   Genes: WP_025030626.1 or WP_025031564.1

21. Guanylate kinase  GMPdATP, EC 2.7.4.8
   DATP + GMP <=> DADP + GDP  (cytosol)
   Genes: WP_025030203.1

22. GMP synthase, EC 6.3.5.2
   ATP + L-Glutamine + H2O + Xanthosine 5'-phosphate => AMP + L-Glutamate + GMP + 2 H+ + Diphosphate  (cytosol)
   Genes: WP_025030626.1 or WP_025031564.1

23. Orotidine-5'-phosphate decarboxylase, EC 4.1.1.23
   H+ + Orotidine 5'-phosphate => CO2 + UMP  (cytosol)
   Genes: WP_036539729.1

24. Phosphoribosylaminoimidazolesuccinocarboxamide synthase, EC 6.3.2.6
   5-amino-1-(5-phospho-D-ribosyl)imidazole-4-carboxylate + L-Aspartate + ATP => (S)-2-[5-Amino-1-(5-phospho-D-ribosyl)imidazole-4-carboxamido]succinate + ADP + H+ + Phosphate  (cytosol)
   Genes: WP_007009773.1

Genes: WP_025031659.1, WP_007010592.1, WP_025031720.1, WP_025031184.1, WP_007008286.1, WP_025031098.1, WP_025029795.1, WP_025029354.1, WP_036539413.1, WP_025029836.1, WP_025031518.1, WP_025030203.1, WP_025030130.1, WP_025030626.1, WP_025031564.1, WP_007008035.1, WP_025030622.1, WP_036539729.1, WP_025029353.1, WP_025029478.1, WP_007009773.1, WP_025031169.1

Subsystem: Purine and Pyrimidine Biosynthesis